Organism: Candidatus Methylopumilus turicensis MMS-10A-171, genome GCF_000953015.1 (Betaproteobacteria); 10 of 10 orthologous groups of one pathway present.

- PyrB, Asparta (COG0540; Hte carbamoyltransferase, catalytic subunit): BN1209_RS02360 (WP_045750782.1, 315 aa)
- PyrC, Dihydroorotase (COG0418; EC 3.5.2.3): BN1209_RS07655 (WP_045751649.1, 368 aa)
- AllB, Dihydroorotase (COG0044; EC 3.5.2.3): BN1209_RS02355 (WP_045750781.1, 423 aa)
- PyrD, Dihydroorotate dehydrogenase (COG0167; EC 1.3.5.2): BN1209_RS01880 (WP_045750702.1, 338 aa)
- PyrE, Orotate phosphoribosyltransferase (COG0461; EC 2.4.2.10): BN1209_RS08580 (WP_045751802.1, 219 aa)
- PyrF, Orotidine-5'-phosphate decarboxylase (COG0284; EC 4.1.1.23): BN1209_RS02915 (WP_045750874.1, 237 aa)
- Adk, Adenylate kinase (COG0563; EC 2.7.4.3): BN1209_RS02140 (WP_045750744.1, 217 aa)
- PyrH, Uridylate kinase (COG0528; EC 2.7.4.22): BN1209_RS04235 (WP_045751960.1, 220 aa)
- Ndk, Nucleoside diphosphate kinase (COG0105; EC 2.7.4.6): BN1209_RS04000 (WP_045751060.1, 135 aa)
- PyrG, CTP synthase (UTP-ammonia lyase) (COG0504; EC 6.3.4.2): BN1209_RS02770 (WP_045750847.1, 543 aa)

Pathway or system: Pyrimidine biosynthesis.
